AGORA2 Lactobacillus casei ERR2221291: Glutathione metabolism
Organism: Lactobacillus casei ERR2221291
4 reactions and 4 genes.
Reactions are grouped by the subsystem they have in other AGORA2 strains.

1. Alanyl Aminopeptidase (Cys-Gly) (AMPTASECG), EC 3.4.11.1, 3.4.11.2, 3.4.11.23, 3.4.13.-, 3.4.13.18
   L-cysteinylglycine + H2O -> L-cysteine + Glycine  (cytoplasm)
   Genes: ERR2221291.contigs.RAST.CDS.953 or ERR2221291.contigs.RAST.CDS.2456 or ERR2221291.contigs.RAST.CDS.566
   Rhea 28786; KEGG R00899; MetaNetX MNXR95828

2. Gamma-Glutamylcysteine Synthetase (GLUCYS), EC 6.3.2.2
   ATP + L-cysteine + L-glutamate -> ADP + gamma-L-Glutamyl-L-cysteine + H+ + phosphate  (cytoplasm)
   Genes: ERR2221291.contigs.RAST.CDS.2900
   Rhea 13288; KEGG R00894; MetaNetX MNXR100074

3. Glutathione Synthetase (GTHS), EC 6.3.2.3
   ATP + gamma-L-Glutamyl-L-cysteine + Glycine -> ADP + Reduced glutathione + H+ + phosphate  (cytoplasm)
   Rhea 13560; KEGG R00497; MetaNetX MNXR100450

4. Gamma-glutamyltransferase (GGTA), EC 2.3.2.2
   L-cysteinylglycine + L-glutamate -> Reduced glutathione + H2O  (cytoplasm)
   MetaNetX MNXR31648

Genes: ERR2221291.contigs.RAST.CDS.953, ERR2221291.contigs.RAST.CDS.2456, ERR2221291.contigs.RAST.CDS.566, ERR2221291.contigs.RAST.CDS.2900